Cell wall organisation > hemicellulose > xylan > biosynthesis > glucuronosyltransferase activities > glucuronoxylan glucuronosyltransferase (IRX7)
Oryza sativa Kitaake, MapMan bin assignment (PLAZA 5.0)

Identifier: 21.2.2.1.2.2
Parent bin: Cell wall organisation > hemicellulose > xylan > biosynthesis > glucuronosyltransferase activities

Genes assigned to this bin (1):
- OsKitaake03g007500
